A KEGG organism pathway
Organism: Roseibium algicola (Prokaryotes > Bacteria > Alphaproteobacteria > Roseibium)
Derived from the reference map by orthology, which does not show that the pathway is active here.

## Reactions
- Homogentisate => 4-Maleylacetoacetate. Homogentisate + Oxygen <=> 4-Maleylacetoacetate (R02519, EC 1.13.11.5). Catalysed by homogentisate 1,2-dioxygenase: B0E33_03535.
- 4-Maleylacetoacetate <=> 4-Fumarylacetoacetate (R03181, EC 5.2.1.2). Catalysed by maleylacetoacetate isomerase: B0E33_11240.
- 4-Fumarylacetoacetate => Fumarate + Acetoacetate. Acetoacetate + Fumarate <=> 4-Fumarylacetoacetate + H2O (R01364, EC 3.7.1.2). Catalysed by fumarylacetoacetate (FAA) hydrolase: B0E33_03530.
- Lactoyl-CoA => (S)-Lactate. Lactoyl-CoA + Acetate <=> (S)-Lactate + Acetyl-CoA (R05508, EC 2.8.3.1). Catalysed by propionate CoA-transferase: B0E33_14670.
- Acrylonitrile => Acrylamide. Acrylamide <=> Acrylonitrile + H2O (R05379, EC 4.2.1.84). Catalysed by nitrile hydratase subunit alpha: B0E33_02935; nitrile hydratase subunit beta: B0E33_02940.
- Acrylamide => Acrylic acid. Acrylic acid + Ammonia <=> Acrylamide + H2O (R05551, EC 3.5.1.4). Catalysed by amidase: B0E33_10025, B0E33_10030, amiE (B0E33_29895).
- Phenylacetonitrile => 2-Phenylacetamide. Phenylacetonitrile + H2O <=> 2-Phenylacetamide (R07854, EC 4.2.1.84). Catalysed by nitrile hydratase subunit alpha: B0E33_02935; nitrile hydratase subunit beta: B0E33_02940.
- 2-Phenylacetamide => Phenylacetic acid. 2-Phenylacetamide + H2O <=> Phenylacetic acid + Ammonia (R02540, EC 3.5.1.4). Catalysed by amidase: B0E33_10025, B0E33_10030, amiE.
- Phenylacetonitrile => Phenylacetic acid. Phenylacetonitrile + 2 H2O <=> Phenylacetic acid + Ammonia (R07855, EC 3.5.5.1). Catalysed by nitrilase: B0E33_09910, B0E33_19585.

Name of this pathway: Styrene degradation - Roseibium algicola
KEGG pathway lagg00643
Class: Metabolism > Xenobiotics biodegradation and metabolism
